L-isoleucine biosynthesis in Brachyspira pilosicoli P43/6/78

Class: Amino-acid biosynthesis. Proteins placed by automatic annotation (unreviewed entries).

Sub-pathway: L-isoleucine from 2-oxobutanoate
Step 1 of 4: acetolactate synthase (EC 2.2.1.6). Genes: BPP43_02125 (A0A3B6VII7), BPP43_02130 (A0A3B6VKS7)
  2 pyruvate + H(+) = (2S)-2-acetolactate + CO2 [RHEA:25249]
Step 2 of 4: ketol-acid reductoisomerase (NADP(+)) (EC 1.1.1.86); ketol-acid reductoisomerase [NAD(P)(+)] (EC 1.1.1.383). Genes: ilvC (BPP43_02135, A0A3B6VPT9)
  (2R)-2,3-dihydroxy-3-methylbutanoate + NADP(+) = (2S)-2-acetolactate + NADPH + H(+) [RHEA:22068]
  (2R,3R)-2,3-dihydroxy-3-methylpentanoate + NADP(+) = (S)-2-ethyl-2-hydroxy-3-oxobutanoate + NADPH + H(+) [RHEA:13493]
Step 3 of 4: dihydroxy-acid dehydratase (EC 4.2.1.9). Genes: ilvD (BPP43_00485, A0A3B6VRK9)
  (2R,3R)-2,3-dihydroxy-3-methylpentanoate = (S)-3-methyl-2-oxopentanoate + H2O [RHEA:27694]
  (2R)-2,3-dihydroxy-3-methylbutanoate = 3-methyl-2-oxobutanoate + H2O [RHEA:24809]
